Path2Models BMID000000140419: Phenylalanine metabolism
Organism: Phaeodactylum tricornutum (strain CCAP 1055/1)
9 reactions and 10 genes.
The model assigns no subsystems; reactions are grouped by the KEGG pathway of their KEGG reaction, so a group may be only a fragment of its pathway. Arrows are two-way because the pipeline did not curate directions.

1. Aldehyde:NADP+ oxidoreductase, EC 1.2.1.39, 1.2.1.5
   H2O + phenylacetaldehyde + NADP(+) <-> H(+) + H(+) + phenylacetate + NADPH  (intracellular)
   Genes: PHATRDRAFT_16540
   KEGG R02537

2. Phenylacetaldehyde:NAD+ oxidoreductase, EC 1.2.1.39, 1.2.1.5
   H2O + phenylacetaldehyde + NAD(+) <-> 2 H(+) + NADH(2-) + phenylacetate  (intracellular)
   Genes: PHATRDRAFT_16540
   KEGG R02536

3. L-phenylalanine:NAD+ oxidoreductase (deaminating), EC 1.4.1.20, 1.4.1.9
   H2O + NAD(+) + L-phenylalanine <-> H(+) + NADH(2-) + NH4(+) + keto-phenylpyruvate  (intracellular)
   Genes: AAT_1 [PHATRDRAFT_23059] or AAT_2 [PHATRDRAFT_23871] or PHATRDRAFT_38891 or PHATR_51609
   KEGG R00688

4. (S)-3-hydroxyacyl-CoA:NAD+ oxidoreductase, EC 1.1.1.157, 1.1.1.35
   H(+) + NADH(2-) + 3-oxoadipyl-CoA(5-) <-> 3-hydroxyadipyl-CoA + NAD(+)  (intracellular)
   Genes: HAD2 [PHATRDRAFT_39681]
   KEGG R06941

5. (3S)-3-hydroxyacyl-CoA hydro-lyase, EC 4.2.1.17
   H2O + 2,3-didehydroadipoyl-CoA <-> 3-hydroxyadipyl-CoA  (intracellular)
   Genes: PHATRDRAFT_35240 or PHATRDRAFT_55192
   KEGG R06942

6. L-Phenylalanine:oxygen oxidoreductase (deaminating), EC 1.4.3.2
   H2O + dioxygen + L-phenylalanine <-> NH4(+) + keto-phenylpyruvate + hydrogen peroxide  (intracellular)
   Genes: AAT_1 [PHATRDRAFT_23059] or AAT_2 [PHATRDRAFT_23871] or PHATRDRAFT_38891 or PHATR_51609
   KEGG R00689

7. L-Phenylalanine:2-oxoglutarate aminotransferase, EC 2.6.1.1, 2.6.1.24, 2.6.1.42, 2.6.1.5, 2.6.1.57, 2.6.1.58, 2.6.1.60, 2.6.1.7, 2.6.1.9
   2-oxoglutarate + L-phenylalanine <-> keto-phenylpyruvate + L-glutamate  (intracellular)
   Genes: PHATRDRAFT_38891 or PHATR_51609 or AAT_1 [PHATRDRAFT_23059] or AAT_2 [PHATRDRAFT_23871] or PHATRDRAFT_bd870
   KEGG R00694

8. L-phenylalanine:pyruvate aminotransferase, EC 2.6.1.58
   pyruvate + L-phenylalanine <-> keto-phenylpyruvate + L-alanine zwitterion  (intracellular)
   Genes: AAT_1 [PHATRDRAFT_23059] or AAT_2 [PHATRDRAFT_23871] or PHATRDRAFT_38891 or PHATR_51609
   KEGG R00692

9. L-Phenylalanine,tetrahydrobiopterin:oxygen oxidoreductase (4-hydroxylating), EC 1.14.16.1
   5,6,7,8-tetrahydrobiopterin + dioxygen + L-phenylalanine <-> H2O + D-erythro-7,8-dihydrobiopterin + L-tyrosine zwitterion  (intracellular)
   Genes: PHATRDRAFT_13175
   KEGG R01795